# B6SPZ8
Organism: Zea mays

Ligands in cell-cell communication lists:
A0A1D6N0J7: listed by PlantPhoneDB; from orthologs
B4FXY3: listed by PlantPhoneDB; from orthologs
LOC103639462: listed by PlantPhoneDB; from orthologs